Organism: Faecalibacterium prausnitzii. Proteins placed by automatic annotation (unreviewed entries).

Member: tRNA (guanine(46)-N(7))-methyltransferase (EC 2.1.1.33). Genes: trmB (FPPS064S07_00047, A0A564SY84)
  guanosine(46) in tRNA + S-adenosyl-L-methionine = N(7)-methylguanosine(46) in tRNA + S-adenosyl-L-homocysteine [RHEA:42708]

Pathway: N(7)-methylguanine-tRNA biosynthesis (trna modification) in Faecalibacterium prausnitzii.
